Isopentenyl diphosphate biosynthesis via mevalonate pathway in Infirmifilum lucidum

Class: Isoprenoid biosynthesis. Proteins placed by automatic annotation (unreviewed entries).

Sub-pathway: isopentenyl diphosphate from (R)-mevalonate
Step 1 of 3: mevalonate kinase (EC 2.7.1.36). Genes: mvk (IG193_03305, A0A7L9FIP1)
  (R)-mevalonate + ATP = (R)-5-phosphomevalonate + ADP + H(+) [RHEA:17065]
